A KEGG organism pathway
Organism: Fervidobacterium nodosum (Prokaryotes > Bacteria > Thermotogota > Fervidobacterium)
The steps and any description are KEGG's general ones. This genome's genes are matched to them by orthology.

[Genes]
  Fnod_0336: single-stranded-DNA-specific exonuclease RecJ [K07462; EC 3.1.-.-]
  Fnod_0674: single-strand binding protein [K03111]
  Fnod_1362: DNA replication and repair protein RecF [K03629]
  Fnod_1291: recA protein [K03553]
  Fnod_0360: DNA polymerase I [K02335; EC 2.7.7.7]
  Fnod_0801: Holliday junction DNA helicase RuvA [K03550]
  Fnod_0152: Holliday junction DNA helicase RuvB [K03551; EC 5.6.2.4]
  Fnod_1720: crossover junction endodeoxyribonuclease RuvC [K01159; EC 3.1.21.10]
  Fnod_1019: ATP-dependent DNA helicase RecG [K03655; EC 5.6.2.4]
  Fnod_0984: DNA-directed DNA polymerase [K02337; EC 2.7.7.7]
  Fnod_1721: DNA polymerase III, alpha subunit [K03763; EC 2.7.7.7]
  Fnod_1203: DNA polymerase III, beta subunit [K02338; EC 2.7.7.7]
  Fnod_0277: DNA polymerase III, subunits gamma and tau [K02343; EC 2.7.7.7]
  Fnod_0670: DNA polymerase III delta [K02340; EC 2.7.7.7]
  Fnod_0411: DNA polymerase III gamma/tau subunits-like protein [K02341; EC 2.7.7.7]
  Fnod_0832: DNA polymerase III, epsilon subunit [K02342; EC 2.7.7.7]
  Fnod_1579: primosomal protein N' [K04066; EC 5.6.2.4]

Name of this pathway: Homologous recombination - Fervidobacterium nodosum
KEGG pathway fno03440
Class: Genetic Information Processing > Replication and repair
